Organism: Halomonas lysinitropha. Proteins placed by automatic annotation (unreviewed entries).

Member: long-chain-acyl-CoA dehydrogenase (EC 1.3.8.8); medium-chain acyl-CoA dehydrogenase (EC 1.3.8.7). Genes: fadE (HALO32_01702, A0A5K1I631)
  a long-chain 2,3-saturated fatty acyl-CoA + oxidized [electron-transfer flavoprotein] + H(+) = a long-chain (2E)-enoyl-CoA + reduced [electron-transfer flavoprotein] [RHEA:17721]
  a medium-chain 2,3-saturated fatty acyl-CoA + oxidized [electron-transfer flavoprotein] + H(+) = a medium-chain (2E)-enoyl-CoA + reduced [electron-transfer flavoprotein] [RHEA:14477]
Member: acetyl-CoA C-acyltransferase (EC 2.3.1.16). Genes: fadA_1 (HALO32_01625, A0A5K1I8Z6)
  an acyl-CoA + acetyl-CoA = a 3-oxoacyl-CoA + CoA [RHEA:21564]

Pathway: fatty acid beta-oxidation (lipid metabolism) in Halomonas lysinitropha.
